Organism: Arabidopsis thaliana
Source: MapMan bin assignment (PLAZA 5.0)

Genes assigned to this bin (2):
- AT2G40290 (Eukaryotic translation initiation factor 2 subunit 1)
- EIF2 ALPHA (eukaryotic translation initiation factor 2 alpha subunit)

MapMan bin: Protein biosynthesis > translation initiation > Pre-Initiation Complex (PIC) module > eIF2 Met-tRNA binding factor activity > eIF2 Met-tRNA binding factor complex > component eIF2-alpha
Identifier: 17.4.1.2.1.1
Parent bin: Protein biosynthesis > translation initiation > Pre-Initiation Complex (PIC) module > eIF2 Met-tRNA binding factor activity > eIF2 Met-tRNA binding factor complex
